Galactose metabolism - Flavobacterium psychrophilum CSF259-93
KEGG pathway fpc00052
Organism: Flavobacterium psychrophilum CSF259-93 (Prokaryotes > Bacteria > Bacteroidota > Flavobacterium)
Projected from a reference pathway through KEGG orthologs, so not all of it need apply to this organism.
Class: Metabolism > Carbohydrate metabolism

## Reactions
* UDP-alpha-D-galactose <=> UDP-glucose. UDP-glucose <=> UDP-alpha-D-galactose (R00291, EC 5.1.3.2). Catalysed by UDP-glucose 4-epimerase: FPSM_00442.
* D-Tagatose 6-phosphate <=> D-Tagatose 1,6-bisphosphate. D-Tagatose 6-phosphate + ATP <=> D-Tagatose 1,6-bisphosphate + ADP (R03236, EC 2.7.1.11). Catalysed by 6-phosphofructokinase 1: FPSM_01198.
* D-Tagatose 6-phosphate <=> D-Tagatose 1,6-bisphosphate. CTP + D-Tagatose 6-phosphate <=> CDP + D-Tagatose 1,6-bisphosphate (R03237, EC 2.7.1.11). Catalysed by 6-phosphofructokinase 1: FPSM_01198.
* D-Tagatose 6-phosphate <=> D-Tagatose 1,6-bisphosphate. UTP + D-Tagatose 6-phosphate <=> UDP + D-Tagatose 1,6-bisphosphate (R03238, EC 2.7.1.11). Catalysed by 6-phosphofructokinase 1: FPSM_01198.
* D-Tagatose 6-phosphate <=> D-Tagatose 1,6-bisphosphate. ITP + D-Tagatose 6-phosphate <=> IDP + D-Tagatose 1,6-bisphosphate (R03239, EC 2.7.1.11). Catalysed by 6-phosphofructokinase 1: FPSM_01198.
* D-Glucose 1-phosphate <=> alpha-D-Glucose 6-phosphate (R00959, EC 5.4.2.2). Catalysed by phosphoglucomutase: FPSM_02050.

## Compounds on the reference map, across all species
UDP-glucose; D-Glucose; UDP-alpha-D-galactose; D-Fructose 6-phosphate; Sucrose; D-Fructose; D-Glucose 1-phosphate; Glycerone phosphate; Glycerol; D-Glyceraldehyde 3-phosphate; D-Galactose; myo-Inositol; D-Mannose; Lactose; alpha-D-Glucose; alpha-D-Galactose 1-phosphate; Raffinose; D-Glyceraldehyde; alpha-D-Glucose 6-phosphate; D-Sorbitol; D-Tagatose; D-Galactonate; alpha-D-Galactose; D-Tagatose 6-phosphate; D-Galactose 6-phosphate; N-Acetyl-D-galactosamine; 2-Dehydro-3-deoxy-D-galactonate; alpha-D-Galactosyl-(1->3)-1D-myo-inositol; 2-Dehydro-3-deoxy-6-phospho-D-galactonate; Stachyose; Galactitol; D-Galactosamine; D-Galactono-1,5-lactone; D-Galactono-1,4-lactone; UDP-alpha-D-galactofuranose; D-Tagatose 1,6-bisphosphate; Lactose 6'-phosphate; Melibiitol; Epimelibiose; 3-beta-D-Galactosyl-sn-glycerol; Melibiose; D-Gal alpha 1->6D-Gal alpha 1->6D-Glucose; Galactan; Galactitol 1-phosphate; N-Acetyl-D-galactosamine 6-phosphate; D-Galactosamine 6-phosphate

## Related pathways
* Glycolysis / Gluconeogenesis; Pentose phosphate pathway; Pentose and glucuronate interconversions; Fructose and mannose metabolism; Amino sugar and nucleotide sugar metabolism
